Nitrate reduction (assimilation) in Enterococcus phoeniculicola ATCC BAA-412

Class: Nitrogen metabolism. Proteins placed by automatic annotation (unreviewed entries).

Other members. Genes: UC3_03269 (R3TJV1)
